Gluconeogenesis in Xenorhabdus japonica

Class: Carbohydrate biosynthesis. Proteins placed by automatic annotation (unreviewed entries).

Member: pyruvate, water dikinase (EC 2.7.9.2). Genes: SAMN05421579_103134 (A0A1I4YYC8)
  pyruvate + ATP + H2O = phosphoenolpyruvate + AMP + phosphate + 2 H(+) [RHEA:11364]
Member: glucose-6-phosphate isomerase (EC 5.3.1.9). Genes: pgi (SAMN05421579_1537, A0A1I5E4U0)
  alpha-D-glucose 6-phosphate = beta-D-fructose 6-phosphate [RHEA:11816]
Member: triose-phosphate isomerase (EC 5.3.1.1). Genes: tpiA (SAMN05421579_1375, A0A1I5D9Z5)
  D-glyceraldehyde 3-phosphate = dihydroxyacetone phosphate [RHEA:18585]
Member: phosphoenolpyruvate carboxykinase (ATP) (EC 4.1.1.49). Genes: pckA (SAMN05421579_11925, A0A1I5BHY0)
  oxaloacetate + ATP = phosphoenolpyruvate + ADP + CO2 [RHEA:18617]
